# Amino acid metabolism > biosynthesis > glutamate family > glutamate-derived amino acids > ornithine > N-acetylglutamate synthase

Organism: Olea europaea
Source: MapMan bin assignment (PLAZA 5.0)

Genes assigned to this bin (3):
- Oeu017637.1
- Oeu014252.1
- Oeu013326.4

Identifier: 4.1.1.1.1.1
Parent bin: Amino acid metabolism > biosynthesis > glutamate family > glutamate-derived amino acids > ornithine
